Polypeptide chain elongation in Citrus sinensis

Class: Protein biosynthesis. Proteins placed by automatic annotation (unreviewed entries).

Other members. Genes: CISIN_1g004038mg (A0A067DZJ3), CISIN_1g004311mg (A0A067H188)
